One subsystem of EMBL GEMs Salsuginibacillus kocurii DSM 18087, a genome-scale metabolic model of Salsuginibacillus kocurii DSM 18087: 22 reactions and 19 genes.
The model file names no subsystems; reactions are grouped by the subsystem or pathway that their identifiers have in BiGG, VMH, KEGG or MetaCyc, so a group may be only a fragment of its pathway.

- N2-Acetyl-L-ornithine + H2O → Acetate + L Ornithine in the cytosol. Acetylornithine deacetylase (EC 3.5.1.14, 3.5.1.16), encoded by WP_026286155.1.
- H2O + N6 Acetyl LL 2 6 diaminopimelate ⇌ LL-2,6-Diaminoheptanedioate + Acetate in the cytosol. N6 acetyl LL 2 6 diaminoheptanedioate amidohydrolase, encoded by WP_018921436.1.
- Carbamoyl phosphate + L Ornithine ⇌ L-Citrulline + H+ + Phosphate in the cytosol. Ornithine carbamoyltransferase (EC 2.1.3.3), encoded by WP_018921521.1.
- 2-Oxoglutarate + L Ornithine → L-Glutamate + L-Glutamate 5-semialdehyde in the cytosol. Ornithine transaminase (EC 2.6.1.13), encoded by WP_018923777.1.
- L-Glutamate + N Acetyl L 2 amino 6 oxopimelate → 2-Oxoglutarate + N6 Acetyl LL 2 6 diaminopimelate in the cytosol. Acetyl L L diaminopimelate aminotransferase, no gene assigned.
- L-Glutamate + 3-(Imidazol-4-yl)-2-oxopropyl phosphate → 2-Oxoglutarate + H+ + L-Histidinol phosphate in the cytosol. Histidinol phosphate transaminase (EC 2.6.1.9), encoded by WP_018921927.1 or WP_018922250.1.
- N2-Acetyl-L-ornithine + L-Glutamate ⇌ N-Acetyl-L-glutamate + L Ornithine in the cytosol. Ornithine transacetylase (EC 2.3.1.35), encoded by WP_018921526.1.
- Acetyl-CoA + H2O + 2,3,4,5-Tetrahydrodipicolinate → CoA + N Acetyl L 2 amino 6 oxopimelate in the cytosol. Tetrahydrodipicolinate acetyltransferase (EC 2.3.1.-, 2.3.1.89), encoded by WP_018921438.1.
- L-Arginine + H2O → Urea + L Ornithine in the cytosol. Arginase (EC 3.5.3.1), encoded by WP_018923775.1.
- (R)-2,3-Dihydroxy-3-methylpentanoate → H2O + R 2 Oxo 3 methylpentanoate in the cytosol. Dihydroxy acid dehydratase  2 3 dihydroxy 3 methylpentanoate, encoded by WP_018922069.1.
- H2O + L-Isoleucine + NAD+ ⇌ H+ + NADH + Ammonium + R 2 Oxo 3 methylpentanoate in the cytosol. Isoleucine dehydrogenase (EC 1.4.1.20, 1.4.1.9), encoded by WP_018923885.1.
- NAD+ + 3-Hydroxy-2-methylpropanoate → H+ + NADH + 2R 2 Methyl 3 oxopropanoate in the cytosol. 3 hydroxyisobutyrate dehydrogenase, no gene assigned.
- L-Glutamine + 5-[(5-phospho-1-deoxyribulos-1-ylamino)methylideneamino]-1-(5-phosphoribosyl)imidazole-4-carboxamide → 5-Amino-1-(5-Phospho-D-ribosyl)imidazole-4-carboxamide + D-erythro-1-(Imidazol-4-yl)glycerol 3-phosphate + L-Glutamate + 2 H+ in the cytosol. Imidazole glycerol 3 phosphate synthase (EC 2.4.2.-, 4.1.3.-, 4.3.2.), encoded by WP_018921925.1.
- D-erythro-1-(Imidazol-4-yl)glycerol 3-phosphate + H+ → H2O + 3-(Imidazol-4-yl)-2-oxopropyl phosphate in the cytosol. Imidazoleglycerol phosphate dehydratase (EC 4.2.1.19), encoded by WP_018921928.1.
- CoA + NAD+ + S Methylmalonate semialdehyde → CO2 + NADH + Propanoyl-CoA in the cytosol. Methylmalonate semialdehyde dehydrogenase  acylating, encoded by WP_018923945.1.
- H+ + H2O + 1-(5-Phosphoribosyl)-AMP → 1-(5-Phosphoribosyl)-5-[(5-phosphoribosylamino)methylideneamino]imidazole-4-carboxamide in the cytosol. Phosphoribosyl AMP cyclohydrolase (EC 3.5.4.19), encoded by WP_018921924.1.
- O-Succinyl-L-homoserine + Methanethiol → H+ + L-Methionine + Succinate in the cytosol. O succinylhomoserine lyase  methanethiol (EC 4.2.99.9), encoded by WP_018922210.1.
- Hydrogen peroxide + L-Methionine → H2O + L methionine R oxide in the cytosol. L methionine R oxide  H2O2, encoded by WP_018923399.1.
- Reduced thioredoxin + L methionine R oxide → H2O + L-Methionine + Oxidized thioredoxin in the cytosol. L methionine R oxide reductase  trdrd, encoded by WP_018923399.1.
- Hydrogen peroxide + L-Methionine → H2O + L Methionine S oxide in the cytosol. L methionine S oxide reductase  H2O2, encoded by WP_018923400.1.
- Reduced thioredoxin + L Methionine S oxide → H2O + L-Methionine + Oxidized thioredoxin in the cytosol. L methionine S oxide reductase  trdrd (EC 1.8.4.13, 1.8.4.14), encoded by WP_018923400.1.
- L-Cysteine + H2O → H+ + Hydrogen sulfide + Ammonium + Pyruvate in the cytosol. Tryptophanase  L cysteine (EC 4.4.1.1, 4.4.1.28, 4.4.1.8), encoded by WP_018924912.1.

Genes: WP_026286155.1, WP_018921436.1, WP_018921438.1, WP_018923775.1, WP_018922069.1, WP_018921927.1, WP_018922250.1, WP_018921925.1, WP_018921928.1, WP_018923885.1, WP_018923399.1, WP_018923400.1, WP_018923945.1, WP_018921521.1, WP_018923777.1, WP_018921526.1, WP_018921924.1, WP_018922210.1, WP_018924912.1

Subsystem: Amino acids and related molecules